One subsystem of AGORA2 Prevotella sp C561, a genome-scale metabolic model of Prevotella sp C561, version 2.01: 12 reactions and 9 genes.
Reactions are grouped by the subsystem they have in other AGORA2 strains.

- Glyceraldehyde 3-phosphate + proton + Pyruvate -> Carbon dioxide + 1-deoxy-D-xylulose 5-phosphate in the cytoplasm. 1-deoxy-D-xylulose 5-phosphate synthase (EC 4.1.3.37), encoded by HMPREF0666_RS15280 or HMPREF0666_RS05515.
- 1-deoxy-D-xylulose 5-phosphate + proton + Nicotinamide adenine dinucleotide phosphate - reduced <-> 2-C-methyl-D-erythritol 4-phosphate + Nicotinamide adenine dinucleotide phosphate in the cytoplasm. 1-deoxy-D-xylulose reductoisomerase, reversible (EC 1.1.1.267), encoded by HMPREF0666_RS03005.
- 2-C-methyl-D-erythritol 4-phosphate + CTP + proton -> 4-(cytidine 5-diphospho)-2-C-methyl-D-erythritol + Diphosphate in the cytoplasm. 2-C-methyl-D-erythritol 4-phosphate cytidylyltransferase (EC 2.7.7.60), encoded by HMPREF0666_RS03605 or HMPREF0666_RS03070.
- 4-(cytidine 5-diphospho)-2-C-methyl-D-erythritol + ATP -> 2-phospho-4-(cytidine 5-diphospho)-2-C-methyl-D-erythritol + ADP + proton in the cytoplasm. 4-(cytidine 5-diphospho)-2-C-methyl-D-erythritol kinase (EC 2.7.1.148), encoded by HMPREF0666_RS02445.
- 2-phospho-4-(cytidine 5-diphospho)-2-C-methyl-D-erythritol -> 2-C-methyl-D-erythritol 2,4-cyclodiphosphate + CMP in the cytoplasm. 2-C-methyl-D-erythritol 2,4-cyclodiphosphate synthase (EC 4.6.1.12), encoded by HMPREF0666_RS03780.
- 2-C-methyl-D-erythritol 2,4-cyclodiphosphate + Nicotinamide adenine dinucleotide - reduced -> 1-hydroxy-2-methyl-2-(E)-butenyl 4-diphosphate + Water + Nicotinamide adenine dinucleotide in the cytoplasm. 2C-methyl-D-erythritol 2,4 cyclodiphosphate dehydratase (EC 1.17.7.1), encoded by HMPREF0666_RS11345.
- 1-hydroxy-2-methyl-2-(E)-butenyl 4-diphosphate + proton + Nicotinamide adenine dinucleotide - reduced -> Dimethylallyl diphosphate + Water + Nicotinamide adenine dinucleotide in the cytoplasm. 1-hydroxy-2-methyl-2-(E)-butenyl 4-diphosphate reductase (dmpp) (EC 1.17.1.2), encoded by HMPREF0666_RS01510.
- 1-hydroxy-2-methyl-2-(E)-butenyl 4-diphosphate + proton + Nicotinamide adenine dinucleotide phosphate - reduced <-> Dimethylallyl diphosphate + Water + Nicotinamide adenine dinucleotide phosphate in the cytoplasm. 4-hydroxy-3-methylbut-2-enyl diphosphate reductase (NADP), reversible (EC 1.17.1.2), encoded by HMPREF0666_RS01510.
- 1-hydroxy-2-methyl-2-(E)-butenyl 4-diphosphate + proton + Nicotinamide adenine dinucleotide - reduced -> Water + Isopentenyl diphosphate + Nicotinamide adenine dinucleotide in the cytoplasm. 1-hydroxy-2-methyl-2-(E)-butenyl 4-diphosphate reductase (ipdp) (EC 1.17.1.2), encoded by HMPREF0666_RS01510.
- all-trans-Heptaprenyl diphosphate + Isopentenyl diphosphate -> all-trans-Octaprenyl diphosphate + Diphosphate in the cytoplasm. all-trans-Heptaprenyltransferase (EC 2.5.1.90), no gene assigned.
- Farnesyl diphosphate + 4 Isopentenyl diphosphate -> all-trans-Heptaprenyl diphosphate + 4 Diphosphate in the cytoplasm. prenyl transferase (EC 2.5.1.30), no gene assigned.
- 1-hydroxy-2-methyl-2-(E)-butenyl 4-diphosphate + proton + Nicotinamide adenine dinucleotide phosphate - reduced -> Water + Isopentenyl diphosphate + Nicotinamide adenine dinucleotide phosphate in the cytoplasm. isopentenyl-diphosphateNAD(P)+ oxidoreductase (EC 1.17.1.2), encoded by HMPREF0666_RS01510.

Genes: HMPREF0666_RS02445, HMPREF0666_RS01510, HMPREF0666_RS03005, HMPREF0666_RS15280, HMPREF0666_RS05515, HMPREF0666_RS11345, HMPREF0666_RS03780, HMPREF0666_RS03605, HMPREF0666_RS03070

Subsystem: Terpenoid backbone biosynthesis